Pathway: Spliceosome - Austrofundulus limnaeus (annual killifish)
KEGG pathway alim03040
Organism: Austrofundulus limnaeus (annual killifish) (Eukaryotes > Animals > Fishes > other Teleostei)
Genes are placed on KEGG's reference pathway by orthology. The organism may not use every step.
Class: Genetic Information Processing > Transcription

Genes:
  hsc70 (106517696): heat shock cognate 71 kDa protein-like [K03283]
  hspa8b (106520367): heat shock cognate 71 kDa protein-like [K03283]
  106522528: heat shock 70 kDa protein-like [K03283]
  106525681: heat shock 70 kDa protein [K03283]
  106535866: heat shock cognate 70 kDa protein [K03283]
  snw1 (106525464): SNW domain-containing protein 1 isoform X1 [K06063]
  ppie (106519342): peptidyl-prolyl cis-trans isomerase E [K09564; EC 5.2.1.8]
  ppih (106513039): peptidyl-prolyl cis-trans isomerase H [K09567; EC 5.2.1.8]
  prpf19 (106517257): pre-mRNA-processing factor 19 [K10599; EC 2.3.2.27]
  snrpb (106531753): small nuclear ribonucleoprotein-associated protein B' [K11086]
  snrpd1 (106515804): small nuclear ribonucleoprotein Sm D1 [K11087]
  snrpd3l (106514581): small nuclear ribonucleoprotein Sm D3 [K11088]
  snrpa (106519393): U1 small nuclear ribonucleoprotein A [K11091]
  snrpa1 (106531347): U2 small nuclear ribonucleoprotein A' [K11092]
  snrnp70 (106526366): U1 small nuclear ribonucleoprotein 70 kDa [K11093]
  snrpb2 (106535145): U2 small nuclear ribonucleoprotein B'' [K11094]
  snrpc (106535923): U1 small nuclear ribonucleoprotein C [K11095]
  snrpd2 (106522168): small nuclear ribonucleoprotein Sm D2 [K11096]
  snrpe (106528514): small nuclear ribonucleoprotein E [K11097]
  snrpf (106530266): small nuclear ribonucleoprotein F [K11098]
  snrpg (106523026): small nuclear ribonucleoprotein G [K11099]
  sart1 (106525839): LOW QUALITY PROTEIN: U4/U6.U5 tri-snRNP-associated protein 1 [K11984]
  lsm2 (106527461): U6 snRNA-associated Sm-like protein LSm2 [K12621]
  lsm3 (106528723): U6 snRNA-associated Sm-like protein LSm3 [K12622]
  lsm4 (106519237): U6 snRNA-associated Sm-like protein LSm4 [K12623]
  lsm5 (106522305): U6 snRNA-associated Sm-like protein LSm5 [K12624]
  lsm6 (106527554): U6 snRNA-associated Sm-like protein LSm6 [K12625]
  lsm7 (106511848): U6 snRNA-associated Sm-like protein LSm7 [K12626]
  lsm8 (106511204): LSM8 homolog, U6 small nuclear RNA associated [K12627]
  prpf4 (106534587): U4/U6 small nuclear ribonucleoprotein Prp4 isoform X1 [K12662]
  ppil1 (106516101): peptidyl-prolyl cis-trans isomerase-like 1 [K12733; EC 5.2.1.8]
  hnrnpa3 (106512894): heterogeneous nuclear ribonucleoprotein A3 [K12741]
  hnrnpa1b (106524504): heterogeneous nuclear ribonucleoprotein A1-like isoform X1 [K12741]
  ddx46 (106524556): probable ATP-dependent RNA helicase DDX46 [K12811; EC 5.6.2.7]
  dhx16 (106532615): putative pre-mRNA-splicing factor ATP-dependent RNA helicase DHX16 [K12813; EC 5.6.2.6]
  dhx38 (106531422): pre-mRNA-splicing factor ATP-dependent RNA helicase PRP16 [K12815; EC 5.6.2.6]
  cdc40 (106519772): pre-mRNA-processing factor 17 [K12816]
  prpf18 (106520308): pre-mRNA-splicing factor 18 [K12817]
  dhx8 (106535785): ATP-dependent RNA helicase DHX8 [K12818; EC 5.6.2.6]
  slu7 (106517739): pre-mRNA-splicing factor SLU7 [K12819]
  dhx15 (106514858): pre-mRNA-splicing factor ATP-dependent RNA helicase DHX15-like isoform X1 [K12820; EC 5.6.2.6]
  dhx15 (106517174): pre-mRNA-splicing factor ATP-dependent RNA helicase DHX15 [K12820; EC 5.6.2.6]
  prpf40a (106534159): pre-mRNA-processing factor 40 homolog A isoform X1 [K12821]
  rbm25b (106522458): RNA-binding protein 25 isoform X1 [K12822]
  rbm25a (106533314): RNA-binding protein 25-like [K12822]
  106511069: probable ATP-dependent RNA helicase DDX5 [K12823; EC 5.6.2.7]
  106513932: probable ATP-dependent RNA helicase DDX5 [K12823; EC 5.6.2.7]
  ddx5 (106518769): probable ATP-dependent RNA helicase DDX5 [K12823; EC 5.6.2.7]
  106523876: probable ATP-dependent RNA helicase DDX5 [K12823; EC 5.6.2.7]
  tcerg1b (106524042): transcription elongation regulator 1 [K12824]
  sf3a1 (106516704): splicing factor 3A subunit 1 [K12825]
  sf3a2 (106526573): splicing factor 3A subunit 2 [K12826]
  sf3a3 (106533218): splicing factor 3A subunit 3 [K12827]
  sf3b1 (106530753): splicing factor 3B subunit 1 [K12828]
  106528974: splicing factor 3B subunit 2-like [K12829]
  106536050: splicing factor 3B subunit 2-like [K12829]
  sf3b3 (106526107): splicing factor 3B subunit 3 [K12830]
  sf3b3 (106536252): splicing factor 3B subunit 3 [K12830]
  sf3b4 (106534638): splicing factor 3B subunit 4 [K12831]
  sf3b5 (106536959): splicing factor 3B subunit 5 [K12832]
  sf3b6 (106513818): splicing factor 3B subunit 6 [K12833]
  phf5a (106536189): PHD finger-like domain-containing protein 5A [K12834]
  ddx42 (106534684): ATP-dependent RNA helicase DDX42 isoform X1 [K12835; EC 5.6.2.7]
  106531789: splicing factor U2AF 35 kDa subunit [K12836]
  106533089: splicing factor U2AF 35 kDa subunit-like [K12836]
  u2af2a (106520511): splicing factor U2AF 65 kDa subunit isoform X1 [K12837]
  106511728: poly(U)-binding-splicing factor PUF60-like [K12838]
  puf60a (106534231): poly(U)-binding-splicing factor PUF60-like [K12838]
  puf60 (106534836): poly(U)-binding-splicing factor PUF60 [K12838]
  smndc1 (106513351): survival of motor neuron-related-splicing factor 30 [K12839]
  rbm17 (106524595): splicing factor 45 [K12840]
  cherp (106517310): calcium homeostasis endoplasmic reticulum protein [K12841]
  zgc:163098 (106516327): U2 snRNP-associated SURP motif-containing protein-like [K12842]
  u2surp (106521007): U2 snRNP-associated SURP motif-containing protein isoform X1 [K12842]
  prpf3 (106515081): U4/U6 small nuclear ribonucleoprotein Prp3 [K12843]
  prpf31 (106520538): U4/U6 small nuclear ribonucleoprotein Prp31 [K12844]
  snu13b (106531816): NHP2-like protein 1 [K12845]
  snrnp27 (106527490): U4/U6.U5 small nuclear ribonucleoprotein 27 kDa protein [K12846]
  usp39 (106523776): U4/U6.U5 tri-snRNP-associated protein 2 isoform X1 [K12847]
  zmat2 (106530883): zinc finger matrin-type protein 2 [K12848]
  prpf38a (106511488): pre-mRNA-splicing factor 38A [K12849]
  prpf38b (106526855): pre-mRNA-splicing factor 38B [K12850]
  eftud2 (106527675): 116 kDa U5 small nuclear ribonucleoprotein component [K12852]
  snrnp200 (106520115): U5 small nuclear ribonucleoprotein 200 kDa helicase [K12854; EC 5.6.2.6]
  prpf6 (106523576): pre-mRNA-processing factor 6 [K12855]
  prpf8 (106515481): pre-mRNA-processing-splicing factor 8 [K12856]
  snrnp40 (106515757): U5 small nuclear ribonucleoprotein 40 kDa protein [K12857]
  ddx23 (106516750): probable ATP-dependent RNA helicase DDX23 [K12858; EC 5.6.2.7]
  txnl4a (106526486): thioredoxin-like protein 4A [K12859]
  cdc5l (106529244): cell division cycle 5-like protein [K12860]
  bcas2 (106518916): pre-mRNA-splicing factor SPF27 [K12861]
  plrg1 (106519683): pleiotropic regulator 1 [K12862]
  cwc15 (106531998): spliceosome-associated protein CWC15 homolog [K12863]
  ctnnbl1 (106522386): beta-catenin-like protein 1 isoform X1 [K12864]
  pqbp1 (106519352): polyglutamine-binding protein 1 isoform X1 [K12865]
  wbp11 (106520723): WW domain-binding protein 11 [K12866]
  xab2 (106529341): pre-mRNA-splicing factor SYF1 [K12867]
  syf2 (106519413): pre-mRNA-splicing factor SYF2 isoform X1 [K12868]
  crnkl1 (106524233): crooked neck-like protein 1 [K12869]
  isy1 (106531751): pre-mRNA-splicing factor ISY1 homolog [K12870]
  ccdc12 (106517785): coiled-coil domain-containing protein 12 [K12871]
  rbm22 (106517427): pre-mRNA-splicing factor RBM22 [K12872]
  bud31 (106520672): protein BUD31 homolog [K12873]
  aqr (106518434): intron-binding protein aquarius isoform X1 [K12874]
  acin1 (106514892): apoptotic chromatin condensation inducer in the nucleus [K12875]
  106517891: apoptotic chromatin condensation inducer in the nucleus-like [K12875]
  acin1b (106526430): apoptotic chromatin condensation inducer in the nucleus-like [K12875]
  106535998: apoptotic chromatin condensation inducer in the nucleus-like [K12875]
  rbm8a (106528314): RNA-binding protein 8A [K12876]
  magoh (106529301): protein mago nashi homolog [K12877]
  thoc1 (106533150): THO complex subunit 1 [K12878]
  thoc2 (106516392): THO complex subunit 2 [K12879]
  thoc3 (106533712): THO complex subunit 3 [K12880]
  alyref (106516496): THO complex subunit 4 [K12881]
  106526928: aly/REF export factor 2-like [K12881]
  ncbp1 (106531450): nuclear cap-binding protein subunit 1 [K12882]
  ncbp2 (106524101): nuclear cap-binding protein subunit 2 [K12883]
  hnrnpca (106520777): heterogeneous nuclear ribonucleoprotein C-like [K12884]
  hnrnpcb (106532296): heterogeneous nuclear ribonucleoprotein C-like isoform X1 [K12884]
  rbmx (106515108): RNA-binding motif protein, X chromosome [K12885]
  hnrpkl (106516248): heterogeneous nuclear ribonucleoprotein K-like [K12886]
  hnrnpk (106526217): heterogeneous nuclear ribonucleoprotein K isoform X1 [K12886]
  hnrnpm (106535027): heterogeneous nuclear ribonucleoprotein M isoform X1 [K12887]
  hnrnpub (106528907): heterogeneous nuclear ribonucleoprotein U [K12888]
  srsf1a (106528836): serine/arginine-rich splicing factor 1 [K12890]
  srsf2a (106533999): serine/arginine-rich splicing factor 2 [K12891]
  srsf3a (106516102): serine/arginine-rich splicing factor 3-like [K12892]
  srsf3b (106516137): serine/arginine-rich splicing factor 3 [K12892]
  srsf6a (106513059): serine/arginine-rich splicing factor 6 [K12893]
  srsf5b (106522427): serine/arginine-rich splicing factor 5 [K12893]
  srsf4 (106529384): serine/arginine-rich splicing factor 4-like [K12893]
  106531054: serine/arginine-rich splicing factor 5-like [K12893]
  srsf7a (106536963): serine/arginine-rich splicing factor 7-like [K12896]
  106518464: transformer-2 protein homolog alpha-like [K12897]
  tra2b (106523323): transformer-2 protein homolog beta [K12897]
  srsf10 (106534016): serine/arginine-rich splicing factor 10 isoform X1 [K12900]
  eif4a3 (106511341): eukaryotic initiation factor 4A-III [K13025; EC 5.6.2.7]
  106511089: splicing factor 1-like [K13095]
  106531362: splicing factor 1-like [K13095]
  taf15 (106524381): RNA-binding protein FUS-like isoform X1 [K13098]
  gpkow (106519351): G patch domain and KOW motifs-containing protein [K13101]
  bud13 (106514016): BUD13 homolog [K13106]
  rbmx2 (106533653): RNA-binding motif protein, X-linked 2 [K13107]
  snip1 (106510993): smad nuclear-interacting protein 1 [K13108]
  thoc5 (106521738): THO complex subunit 5 homolog [K13174]
  thoc6 (106528076): THO complex subunit 6 homolog isoform X1 [K13175]
  thoc7 (106518532): THO complex subunit 7 homolog [K13176]
  casc3 (106528086): protein CASC3 [K14323]
  rp9 (106515743): retinitis pigmentosa 9 protein [K19604]
  srsf9 (106536970): serine/arginine-rich splicing factor 9-like [K21123]
  cwc25 (106526923): pre-mRNA-splicing factor CWC25 [K28450]
  yju2 (106528399): splicing factor YJU2 [K28527]
